# Methane metabolism - Borrelia puertoricensis
KEGG pathway bpur00680
Organism: Borrelia puertoricensis (Prokaryotes > Bacteria > Spirochaetota > Borrelia)
Projected from a reference pathway through KEGG orthologs, so not all of it need apply to this organism.
Class: Metabolism > Energy metabolism

Methane is metabolized principally by methanotrophs and methanogens in the global carbon cycle. Methanotrophs consume methane as the only source of carbon, while methanogens produce methane as a metabolic byproduct. Methylotrophs, which are microorganisms that can obtain energy for growth by oxidizing one-carbon compounds, such as methanol and methane, are situated between methanotrophs and methanogens. Methanogens can obtain energy for growth by converting a limited number of substrates to methane under anaerobic conditions. Three types of methanogenic pathways are known: CO2 to methane, methanol to methane, and acetate to methane. Methanogens use 2-mercaptoethanesulfonate (CoM; coenzyme M) as the terminal methyl carrier in methanogenesis and have four enzymes for CoM biosynthesis. Coenzyme B-Coenzyme M heterodisulfide reductase (Hdr), requiring for the final reaction steps of methanogenic pathway, is divided into two types: cytoplasmic HdrABC in most methanogens and membrane-bound HdrED in Methanosarcina species. In methanotrophs and methyltrophs methane is oxidized to form formaldehyde, which is at the diverging point for further oxidation to CO2 for energy source and assimilation for biosynthesis. There are three pathways that convert formaldehyde to C2 or C3 compounds: serine pathway, ribulose monophosphate pathway, and xylulose monophosphate pathway. The first two pathways are found in prokaryotes and the third is found in yeast. As a special case of methylotrophs, various amines can be used as carbon sources in trimethylamine metabolism.

Formaldehyde assimilation, ribulose monophosphate pathway (module M00345, partly present):
Step 1: D-Ribulose 5-phosphate + Formaldehyde => D-arabino-Hex-3-ulose 6-phosphate. Reaction R05338. No gene is listed for this step.
Step 2: D-arabino-Hex-3-ulose 6-phosphate => D-Fructose 6-phosphate. Reaction R05339. No gene is listed for this step.
Step 3: D-Fructose 6-phosphate => D-Fructose 1,6-bisphosphate. ATP + D-Fructose 6-phosphate <=> ADP + D-Fructose 1,6-bisphosphate (R00756, EC 2.7.1.11). Catalysed by 6-phosphofructokinase 1: bpuSUM_000733.
Step 4: D-Fructose 1,6-bisphosphate <=> D-Glyceraldehyde 3-phosphate. D-Fructose 1,6-bisphosphate <=> Glycerone phosphate + D-Glyceraldehyde 3-phosphate (R01068, EC 4.1.2.13). Catalysed by fructose 1,6-bisphosphate aldolase/phosphatase: bpuSUM_001536; fructose-bisphosphate aldolase, class II: fbaA (bpuSUM_000442).

Further reactions:
* Glycine => L-Serine. 5,10-Methylenetetrahydrofolate + Glycine + H2O <=> Tetrahydrofolate + L-Serine (R00945, EC 2.1.2.1). Catalysed by glycine hydroxymethyltransferase: bpuSUM_000603.
* 2-Phospho-D-glycerate <=> Phosphoenolpyruvate. 2-Phospho-D-glycerate <=> Phosphoenolpyruvate + H2O (R00658, EC 4.2.1.11). Catalysed by enolase 1/2/3: eno (bpuSUM_000333).
* Acetate <=> Acetyl phosphate. ATP + Acetate <=> ADP + Acetyl phosphate (R00315, EC 2.7.2.1). Catalysed by acetate kinase: bpuSUM_000628.
* Acetyl phosphate <=> Acetyl-CoA. Acetyl-CoA + Orthophosphate <=> CoA + Acetyl phosphate (R00230, EC 2.3.1.8). Catalysed by phosphate acetyltransferase: pta (bpuSUM_000591).
* D-Fructose 1,6-bisphosphate => D-Fructose 6-phosphate. D-Fructose 1,6-bisphosphate + H2O <=> D-Fructose 6-phosphate + Orthophosphate (R00762, EC 3.1.3.11). Catalysed by fructose 1,6-bisphosphate aldolase/phosphatase: bpuSUM_001536.
* L-Serine => 5,10-Methylenetetrahydromethanopterin. L-Serine + 5,6,7,8-Tetrahydromethanopterin <=> 5,10-Methylenetetrahydromethanopterin + Glycine + H2O (R09099, EC 2.1.2.1). Catalysed by glycine hydroxymethyltransferase: bpuSUM_000603.
* 2-Phospho-D-glycerate <=> 3-Phospho-D-glycerate (R01518, EC 5.4.2.11). Catalysed by 2,3-bisphosphoglycerate-dependent phosphoglycerate mutase: gpmA (bpuSUM_000664).
